Organism: Dickeya fangzhongdai. Proteins placed by automatic annotation (unreviewed entries).

Sub-pathway: dUMP from dCTP (dUTP route)
Step 1 of 2: dCTP deaminase (EC 3.5.4.13). Genes: dcd (CVE23_07110, A0A2K8QJS3)
  dCTP + H2O + H(+) = dUTP + NH4(+) [RHEA:22680]
Step 2 of 2: dUTP diphosphatase (EC 3.6.1.23). Genes: dut (CVE23_00790, A0A2K8QHT6)
  dUTP + H2O = dUMP + diphosphate + H(+) [RHEA:10248]

Pathway: dUMP biosynthesis (pyrimidine metabolism) in Dickeya fangzhongdai.
